Ribosome - Leuconostoc garlicum
KEGG pathway lgc03010
Organism: Leuconostoc garlicum (Prokaryotes > Bacteria > Bacilli > Leuconostoc)
Derived from the reference map by orthology, which does not show that the pathway is active here.
Class: Genetic Information Processing > Translation

Genes:
A9176_01545: 16S ribosomal RNA [K01977]
A9176_02630: 16S ribosomal RNA [K01977]
A9176_03110: 16S ribosomal RNA [K01977]
A9176_04495: 16S ribosomal RNA [K01977]
A9176_01535: 23S ribosomal RNA [K01980]
A9176_02640: 23S ribosomal RNA [K01980]
A9176_03120: 23S ribosomal RNA [K01980]
A9176_04505: 23S ribosomal RNA [K01980]
rrf (A9176_01530): 5S ribosomal RNA [K01985]
rrf (A9176_02645): 5S ribosomal RNA [K01985]
rrf (A9176_03125): 5S ribosomal RNA [K01985]
rrf (A9176_04510): 5S ribosomal RNA [K01985]
A9176_05875: 30S ribosomal protein S1 [K02945]
A9176_07350: 30S ribosomal protein S2 [K02967]
A9176_03305: 30S ribosomal protein S3 [K02982]
A9176_01580: 30S ribosomal protein S4 [K02986]
A9176_03355: 30S ribosomal protein S5 [K02988]
A9176_01825: 30S ribosomal protein S6 [K02990]
A9176_03235: 30S ribosomal protein S7 [K02992]
A9176_03340: 30S ribosomal protein S8 [K02994]
A9176_03445: 30S ribosomal protein S9 [K02996]
A9176_03270: 30S ribosomal protein S10 [K02946]
A9176_03395: 30S ribosomal protein S11 [K02948]
A9176_03230: 30S ribosomal protein S12 [K02950]
A9176_03390: 30S ribosomal protein S13 [K02952]
A9176_07885: 30S ribosomal protein S14 [K02954]
A9176_04345: 30S ribosomal protein S15 [K02956]
A9176_00030: 30S ribosomal protein S16 [K02959]
A9176_03320: 30S ribosomal protein S17 [K02961]
A9176_01815: 30S ribosomal protein S18 [K02963]
A9176_03295: 30S ribosomal protein S19 [K02965]
A9176_04340: 30S ribosomal protein S20 [K02968]
A9176_05820: 30S ribosomal protein S21 [K02970]
A9176_03640: 50S ribosomal protein L1 [K02863]
A9176_03290: 50S ribosomal protein L2 [K02886]
A9176_03275: 50S ribosomal protein L3 [K02906]
A9176_03280: 50S ribosomal protein L4 [K02926]
A9176_03335: 50S ribosomal protein L5 [K02931]
A9176_03345: 50S ribosomal protein L6 [K02933]
A9176_01805: 50S ribosomal protein L9 [K02939]
A9176_03645: 50S ribosomal protein L10 [K02864]
A9176_03635: 50S ribosomal protein L11 [K02867]
A9176_03650: 50S ribosomal protein L7/L12 [K02935]
A9176_03440: 50S ribosomal protein L13 [K02871]
A9176_03325: 50S ribosomal protein L14 [K02874]
A9176_03365: 50S ribosomal protein L15 [K02876]
A9176_03310: 50S ribosomal protein L16 [K02878]
A9176_03405: 50S ribosomal protein L17 [K02879]
A9176_03350: 50S ribosomal protein L18 [K02881]
A9176_00140: 50S ribosomal protein L19 [K02884]
A9176_05320: 50S ribosomal protein L20 [K02887]
A9176_07555: 50S ribosomal protein L21 [K02888]
A9176_03300: 50S ribosomal protein L22 [K02890]
A9176_03285: 50S ribosomal protein L23 [K02892]
A9176_03330: 50S ribosomal protein L24 [K02895]
A9176_07550: 50S ribosomal protein L27 [K02899]
A9176_05005: 50S ribosomal protein L28 [K02902]
A9176_03315: 50S ribosomal protein L29 [K02904]
A9176_03360: 50S ribosomal protein L30 [K02907]
A9176_00845: 50S ribosomal protein L31 [K02909]
A9176_08180: 50S ribosomal protein L32 [K02911]
A9176_07890: 50S ribosomal protein L33 [K02913]
A9176_02555: 50S ribosomal protein L34 [K02914]
A9176_05315: 50S ribosomal protein L35 [K02916]
A9176_03385: 50S ribosomal protein L36 [K02919]
